Lipoate biosynthesis in Roseitalea porphyridii MA7-20

Genome GCF_004331955.1 (Alphaproteobacteria); 2 of 3 orthologous groups present.

- LipA, Lipoate synthase (COG0320; EC 2.8.1.8): E0E05_RS08900 (WP_131616384.1, 323 aa)
  [[Fe-S] cluster scaffold protein carrying a second [4Fe-4S](2+) cluster] + N(6)-octanoyl-L-lysyl-[protein] + 2 oxidized [2Fe-2S]-[ferredoxin] + 2 S-adenosyl-L-methionine + 4 H(+) = [[Fe-S] cluster scaffold protein] + N(6)-[(R)-dihydrolipoyl]-L-lysyl-[protein] + 4 Fe(3+) + 2 hydrogen sulfide + 2 5'-deoxyadenosine + 2 L-methionine + 2 reduced [2Fe-2S]-[ferredoxin]
- LipB, Lipoate-protein ligase B (COG0321; EC 2.3.1.181): E0E05_RS10050 (WP_244598066.1, 231 aa)
  octanoyl-[ACP] + L-lysyl-[protein] = N(6)-octanoyl-L-lysyl-[protein] + holo-[ACP] + H(+)
Not found in this genome: LplA (COG0095)
